Glycine, serine and threonine metabolism in Butyricimonas faecalis
Subsystem of 2093856.3 (emmamglass/ProbioticsAndWomensHealth), a genome-scale metabolic model of Butyricimonas faecalis. It holds 23 reactions and 26 genes.
The model file names no subsystems; reactions are grouped by the subsystem or pathway that their identifiers have in BiGG, VMH, KEGG or MetaCyc, so a group may be only a fragment of its pathway.
The model names genes by KEGG entries, such as apm:HIMB5_00002710. These are probably homologs, not this organism's own genes.

- Creatine + H2O => Sarcosine + Urea in the cytosol. Creatine amidinohydrolase (EC 3.5.3.3), encoded by apm:HIMB5_00002710 or psni:NIBR502771_07965 or mamo:A6B35_32655.
- H2O + O2 + Sarcosine => H2O2 + Glycine + Formaldehyde in the cytosol. SARCOX-RXN (EC 1.5.3.1), encoded by psyt:DSAG12_02398.
- Lipoylprotein + Glycine + H+ <=> S-Aminomethyldihydrolipoylprotein + CO2 in the cytosol. Glycine-Cleavage Complex (Lipoylprotein), Mitochondrial (EC 1.4.4.2), encoded by buy:D8S85_16970.
- Tetrahydrofolate + S-Aminomethyldihydrolipoylprotein <=> Dihydrolipolprotein + NH3 + 5-10-Methylenetetrahydrofolate in the cytosol. S-Aminomethyldihydrolipoylprotein:(6S)-Tetrahydrofolate Aminomethyltransferase (Ammonia-Forming) (EC 2.1.2.10), encoded by buy:D8S85_18575.
- L-Serine + Tetrahydrofolate <=> H2O + Glycine + 5-10-Methylenetetrahydrofolate in the cytosol. 5,10-Methylenetetrahydrofolate:glycine hydroxymethyltransferase (EC 2.1.2.1), encoded by buy:D8S85_02895 or aji:C0Z10_10315.
- Acetyl-CoA + Glycine <=> L-2-Amino-acetoacetate + CoA in the cytosol. Acetyl-Coa:Glycine C-Acetyltransferase (EC 2.3.1.29), encoded by buy:D8S85_08015 or buy:D8S85_10185.
- NAD + L-Threonine <=> NADH + H+ + L-2-Amino-acetoacetate in the cytosol. L-Threonine:NAD+ oxidoreductase (EC 1.1.1.103), encoded by fek:C1H87_02770.
- L-Allothreonine <=> Glycine + Acetaldehyde in the cytosol. Rxn0-5234.M.Chlamyexp.L-Allo-Threonine (EC 4.1.2.48, 4.1.2.49, 4.1.2.5), encoded by buy:D8S85_00805.
- L-Threonine <=> Glycine + Acetaldehyde in the cytosol. Threonine Aldolase (EC 4.1.2.5), encoded by buy:D8S85_00805.
- NAD + Dihydrolipolprotein <=> NADH + H+ + Lipoylprotein in the cytosol. dihydrolipoylprotein:NAD+ oxidoreductase (EC 1.8.1.4), encoded by buy:D8S85_18150.
- O-Phospho-L-homoserine + H2O => L-Threonine + Phosphate in the cytosol. O-Phospho-L-homoserine phospho-lyase (adding water) (EC 4.2.3.1, 4.2.99.2), encoded by hau:Haur_1218.
- L-Aspartate + ATP <=> 4-Phospho-L-aspartate + ADP in the cytosol. Aspartate Kinase (EC 2.7.2.4), encoded by buy:D8S85_14540 or buy:D8S85_18465.
- NADPH + H+ + 4-Phospho-L-aspartate <=> L-Aspartate4-semialdehyde + NADP + Phosphate in the cytosol. Aspartate-Semialdehyde Dehydrogenase (EC 1.2.1.11), encoded by buy:D8S85_10945 or kci:CKCE_0405.
- NAD + Glycerate <=> Hydroxypyruvate + NADH + H+ in the cytosol. D-Glycerate Dehydrogenase (EC 1.1.1.26, 1.1.1.29, 1.1.1.81), encoded by buy:D8S85_21190.
- Ectoine + H2O <=> (2S)-2-acetamido-4-aminobutanoate in the cytosol. R09800 (EC 3.5.4.44), encoded by bfd:NCTC4823_03387.
- L-Serine + CDP-diacylglycerol <=> CMP + H+ + ps_BS in the cytosol. Cdp-Diacylglycerol:L-Serine 3-Phosphatidyltransferase (EC 2.7.8.8), encoded by buy:D8S85_18060.
- NAD + 3-Phosphoglycerate <=> 3-Phosphonooxypyruvate + NADH + H+ in the cytosol. Phosphoglycerate Dehydrogenase (EC 1.1.1.95), encoded by buy:D8S85_18585.
- phosphoserine + 2-Oxoglutarate <=> L-Glutamate + 3-Phosphonooxypyruvate in the cytosol. 3Php Transaminase (EC 2.6.1.52), encoded by buy:D8S85_18580.
- L-Serine => NH3 + Pyruvate in the cytosol. L-Serine Ammonia-Lyase (EC 4.2.1.13, 4.3.1.17, 4.3.1.19), encoded by buy:D8S85_01370.
- L-Serine + H+ + H2S <=> H2O + L-Cysteine in the cytosol. L-Serine Hydro-Lyase (Adding Hydrogen Sulfide, L-Cysteine-Forming) (EC 4.2.1.22), encoded by fll:EI427_18610.
- L-Serine + Homocysteine <=> H2O + (2R)-2-azaniumyl-4-{[(2R)-2-azaniumyl-2-carboxylatoethyl]sulfanyl}butanoate in the cytosol. CYSTATHIONINE-BETA-SYNTHASE-RXN (EC 4.2.1.22), encoded by fll:EI427_18610.
- H2O + (2R)-2-azaniumyl-4-{[(2R)-2-azaniumyl-2-carboxylatoethyl]sulfanyl}butanoate => NH3 + L-Cysteine + 2-Oxobutyrate in the cytosol. CYSTAGLY-RXN, no gene assigned.
- L-Serine + Indoleglycerol phosphate <=> H2O + L-Tryptophan + Glyceraldehyde3-phosphate in the cytosol. Tryptophan Synthase (EC 4.2.1.20), encoded by buy:D8S85_18475.